Pentose phosphate pathway in Conchiformibius steedae DSM 2580

Genome GCF_014054725.1 (Betaproteobacteria); 7 of 8 orthologous groups present.

- Zwf, Glucose-6-phosphate dehydrogenase (COG0364; EC 1.1.1.49): H3L98_RS00720 (WP_027022086.1, 476 aa)
  D-glucose 6-phosphate + NADP(+) = 6-phospho-D-glucono-1,5-lactone + NADPH + H(+)
- Pgl, 6-phosphogluconolactonase (COG0363; EC 3.1.1.31): H3L98_RS01120 (WP_027022017.1, 228 aa)
  6-phospho-D-glucono-1,5-lactone + H2O = 6-phospho-D-gluconate + H(+)
- Gnd, 6-phosphogluconate dehydrogenase (COG0362; EC 1.1.1.44): H3L98_RS02410 (WP_027022110.1, 482 aa)
  6-phospho-D-gluconate + NADP(+) = D-ribulose 5-phosphate + CO2 + NADPH
- Rpe, Ribulose-5-phosphate 3-epimerase (COG0036; EC 5.1.3.1): H3L98_RS09030 (WP_156932235.1, 227 aa)
  D-ribulose 5-phosphate = D-xylulose 5-phosphate
- RpiA, Ribose 5-phosphate isomerase A (COG0120; EC 5.3.1.6): H3L98_RS03345 (WP_027022764.1, 221 aa)
  aldehydo-D-ribose 5-phosphate = D-ribulose 5-phosphate
- TktA, Transketolase (COG0021; EC 2.2.1.1): H3L98_RS08730 (WP_027021678.1, 656 aa)
  D-sedoheptulose 7-phosphate + D-glyceraldehyde 3-phosphate = aldehydo-D-ribose 5-phosphate + D-xylulose 5-phosphate
- TalB, Transaldolase (COG0176; EC 2.2.1.2): H3L98_RS06585 (WP_027021300.1, 350 aa)
  D-sedoheptulose 7-phosphate + D-glyceraldehyde 3-phosphate = D-erythrose 4-phosphate + beta-D-fructose 6-phosphate
Not found in this genome: RpiB (COG0698)
